Cytoskeleton organisation > cytoskeleton-plasma membrane-cell wall interface
Elaeis guineensis, MapMan bin assignment (PLAZA 5.0)

Identifier: 20.6
Parent bin: Cytoskeleton organisation
Child terms with annotated genes: Cytoskeleton organisation > cytoskeleton-plasma membrane-cell wall interface > integrin-like protein (AT14a) (3); Cytoskeleton organisation > cytoskeleton-plasma membrane-cell wall interface > microtubule - plasma membrane linkage regulator (IQD13) (2)

Cytoskeleton organisation > cytoskeleton-plasma membrane-cell wall interface > integrin-like protein (AT14a) (3):
- p5.00_sc00047_p0056
- p5.00_sc00106_p0009
- p5.00_sc08801_p0001

Cytoskeleton organisation > cytoskeleton-plasma membrane-cell wall interface > microtubule - plasma membrane linkage regulator (IQD13) (2):
- p5.00_sc00060_p0069
- p5.00_sc00276_p0009
